# RNA processing > RNA modification > acetylation > tRNA/rRNA cytidine acetyltransferase

Organism: Sequoiadendron giganteum
Source: MapMan bin assignment (PLAZA 5.0)

Genes assigned to this bin (2):
- SEGI_13299
- SEGI_25321

Identifier: 16.5.9.1
Parent bin: RNA processing > RNA modification > acetylation
